phytochelatins biosynthesis

Organism: Zea mays CML228
Source: MaizeGDB_E2P2_CML228 E2P2 pathway table (computationally predicted pathway/genome database)

Steps:
1. a phytochelatin + glutathione => a phytochelatin + glycine (EC 2.3.2.15; 2.3.2.15-RXN)
   enzyme: glutathione gamma-glutamylcysteinyltransferase, encoded by Zm00022ab081350, Zm00022ab341880, Zm00022ab344080

Genes (3): Zm00022ab081350, Zm00022ab341880, Zm00022ab344080

Identifier: PWY-6745
Synonyms: biosynthesis of heavy metal-binding ligands
Pathway class: Detoxification
Evidence in the reference record: computational

Summary (from the reference record of this pathway):
Phytochelatins are oligomers of glutathione that function as metal chelators and are vital for heavy metal detoxification by organisms [PMID 19224399]. They are widely distributed among living organisms including fungi, algae, nematodes and higher plants. Phytochelatins are formed by the action of the enzyme phytochelatin synthase [PMID 21369921]. The enzyme mechanism has been studied in detail and it appears that the substrate is glutathione molecules with blocked thiol groups. Increase in the amount of heavy metals leads to glutathione being blocked, which in turn results in increased phytochelatin synthase activity in the cells [PMID 19067014, 19017114]. In higher plants the phytochelatins are transported to the vacuoles for the sequestering of metal ions away from proteins in the cytosol.
